Molybdopterin biosynthesis in Pelistega ratti NLN63

Genome GCF_009833965.1 (Betaproteobacteria); 1 of 12 orthologous groups present.

- ThiF, Molybdopterin biosynthesis adenylyltransferase (COG0476; EC 2.7.7.80): F9B76_RS08465 (WP_159991723.1, 250 aa)
Not found in this genome: ModA (COG0725), ModB (COG4149), ModC (COG4148), MoaA (COG2896), MoaC (COG0315), MoaE (COG0314), MoaD (COG1977), MobA (COG0746), MobB (COG1763), MoeA (COG0303), MoaB (COG0521)
